# Ogfod3
Organism: Rattus norvegicus (translated from human by orthology)
Identifier: Q5M843
Protein name: 2-oxoglutarate and iron-dependent oxygenase domain-containing protein 3

Regulation collected from pathway and interaction resources:
A0A0G2JSI8 regulates transcription of Ogfod3 [HTRIdb; PMID 20610535]